Organism: Manihot esculenta
Source: PlantRegMap
Method: promoter motif matches that lie in conserved elements or pass the FunTFBS conservation filter

Targets with a functional binding site (FunTFBS) (29):
Manes.01G033200, Manes.11G001400, Manes.03G083500, Manes.06G129200, Manes.15G123200, Manes.10G003000, Manes.01G038600, Manes.08G129000, Manes.12G065100, Manes.04G028700, Manes.08G008400, Manes.16G058800, Manes.05G193800, Manes.13G066500, Manes.05G132400, Manes.14G161500, Manes.01G035700, Manes.06G149800, Manes.14G001800, Manes.11G071800, Manes.09G154400, Manes.07G130000, Manes.09G163900, Manes.08G040400, Manes.15G021700,
Manes.10G054200, Manes.09G181800, Manes.09G135900, Manes.09G102100

Targets with a motif in a conserved element (153):
Manes.01G074800, Manes.01G092800, Manes.01G111300, Manes.01G118700, Manes.01G130200, Manes.01G147500, Manes.01G148000, Manes.01G148100, Manes.01G152900, Manes.01G163500, Manes.01G186600, Manes.01G191300, Manes.01G211200, Manes.01G213400, Manes.01G214700, Manes.01G229900, Manes.01G239500, Manes.01G271100, Manes.02G004700, Manes.02G011900, Manes.02G047100, Manes.02G068800, Manes.02G069900, Manes.02G079500, Manes.02G084400,
Manes.02G107200, Manes.02G121000, Manes.02G121200, Manes.02G153200, Manes.02G177000, Manes.02G182400, Manes.02G184200, Manes.03G033700, Manes.03G047000, Manes.03G065400, Manes.03G083300, Manes.03G087800, Manes.03G143200, Manes.03G195800, Manes.03G200800, Manes.04G015600, Manes.04G072000, Manes.04G101700, Manes.04G125600, Manes.04G132200, Manes.04G149600, Manes.05G013500, Manes.05G016200, Manes.05G016900, Manes.05G017100,
Manes.05G024900, Manes.05G044500, Manes.05G094700, Manes.05G104700, Manes.05G110100, Manes.05G131200, Manes.05G152800, Manes.05G170200, Manes.05G179200, Manes.05G188300, Manes.06G063500, Manes.06G075500, Manes.06G077600, Manes.06G122500, Manes.06G123000, Manes.06G143300, Manes.06G147400, Manes.06G158800, Manes.07G011200, Manes.07G069600, Manes.07G075700, Manes.07G086300, Manes.07G087900, Manes.07G097400, Manes.07G099600,
Manes.07G122100, Manes.07G140900, Manes.08G034700, Manes.08G086100, Manes.08G087000, Manes.08G104400, Manes.08G173800, Manes.09G054500, Manes.09G057500, Manes.09G063800, Manes.09G079600, Manes.09G090000, Manes.09G102600, Manes.09G160400, Manes.09G180100, Manes.10G045200, Manes.10G074000, Manes.10G078800, Manes.10G086600, Manes.10G107300, Manes.10G110200, Manes.10G117300, Manes.11G004100, Manes.11G013000, Manes.11G044600,
Manes.11G094700, Manes.11G099200, Manes.11G114200, Manes.11G120400, Manes.11G125400, Manes.11G127200, Manes.11G157300, Manes.11G160200, Manes.12G023800, Manes.12G044900, Manes.12G052800, Manes.12G099500, Manes.12G101000, Manes.12G107200, Manes.13G040700, Manes.13G047200, Manes.13G067800, Manes.13G097300, Manes.13G137900, Manes.13G143700, Manes.14G004300, Manes.14G008700, Manes.14G093400, Manes.14G096400, Manes.14G098700,
Manes.14G141900, Manes.14G150900, Manes.14G154000, Manes.15G007500, Manes.15G029300, Manes.15G042900, Manes.15G049200, Manes.15G088700, Manes.15G101200, Manes.15G109100, Manes.15G109900, Manes.15G131400, Manes.16G008100, Manes.16G030200, Manes.16G034000, Manes.16G041500, Manes.16G042100, Manes.16G130000, Manes.17G058900, Manes.17G061500, Manes.17G080700, Manes.18G024300, Manes.18G058800, Manes.18G103600, Manes.18G104300,
Manes.18G126900, Manes.S049200, Manes.S071500

Regulon: Manes.04G074900 targets
